# ACVR1C_ACVR2A_3
Organism: Danio rerio

Ligands in cell-cell communication lists:
Activin AB: listed by CellChatDB; ACTIVIN signalling; secreted signaling; PMID 2457849, 22991378
inhbb: listed by CellChatDB; ACTIVIN signalling; secreted signaling; KEGG: mmu04350